# Glycerophospholipid metabolism - Mangrovivirga cuniculi
KEGG pathway fpf00564
Organism: Mangrovivirga cuniculi (Prokaryotes > Bacteria > Bacteroidota > Mangrovivirga)
Derived from the reference map by orthology, which does not show that the pathway is active here.
Class: Metabolism > Lipid metabolism

## Phosphatidylethanolamine (PE) biosynthesis, PA => PS => PE (module M00093, partly present)
1. Phosphatidate => CDP-diacylglycerol. CTP + Phosphatidate <=> Diphosphate + CDP-diacylglycerol (R01799, EC 2.7.7.41). Catalysed by phosphatidate cytidylyltransferase: DCC35_01490.
2. CDP-diacylglycerol => Phosphatidylserine. Reaction R01800. No gene is listed for this step.
3. Phosphatidylserine => Phosphatidylethanolamine. Phosphatidylserine <=> Phosphatidylethanolamine + CO2 (R02055, EC 4.1.1.65). Catalysed by phosphatidylserine decarboxylase: DCC35_01500.

## Further reactions
sn-Glycero-3-phosphocholine => sn-Glycerol 3-phosphate + Choline. sn-Glycero-3-phosphocholine + H2O <=> Choline + sn-Glycerol 3-phosphate (R01030, EC 3.1.4.46). Catalysed by glycerophosphoryl diester phosphodiesterase: DCC35_11170.
sn-Glycerol 3-phosphate <=> Glycerone phosphate. sn-Glycerol 3-phosphate + NAD+ <=> Glycerone phosphate + NADH + H+ (R00842, EC 1.1.1.94). Catalysed by glycerol-3-phosphate dehydrogenase (NAD(P)+): DCC35_16885.
1-Acyl-sn-glycerol 3-phosphate => Phosphatidate. Phosphatidate + CoA <=> 1-Acyl-sn-glycerol 3-phosphate + Acyl-CoA (R02241, EC 2.3.1.51). Catalysed by 1-acyl-sn-glycerol-3-phosphate acyltransferase: DCC35_07965, DCC35_18105.
sn-Glycerol 3-phosphate <=> Glycerone phosphate. sn-Glycerol 3-phosphate + NADP+ <=> Glycerone phosphate + NADPH + H+ (R00844, EC 1.1.1.94). Catalysed by glycerol-3-phosphate dehydrogenase (NAD(P)+): DCC35_16885.
sn-Glycero-3-phosphoethanolamine => Ethanolamine + sn-Glycerol 3-phosphate. sn-Glycero-3-phosphoethanolamine + H2O <=> Ethanolamine + sn-Glycerol 3-phosphate (R01470, EC 3.1.4.46). Catalysed by glycerophosphoryl diester phosphodiesterase: DCC35_11170.
Phosphatidylglycerol => Cardiolipin. 2 Phosphatidylglycerol <=> Cardiolipin + Glycerol (R07390, EC 2.7.8.-). Catalysed by cardiolipin synthase A/B: cls (DCC35_07575).
